Organism: Monascus purpureus. Proteins placed by automatic annotation (unreviewed entries).

Other members. Genes: MPDQ_003629 (A0A507QII6), MPDQ_007210 (A0A507QSQ9)

Pathway: protein neddylation (protein modification) in Monascus purpureus.
